A KEGG organism pathway
Organism: Stenotrophomonas geniculata (Prokaryotes > Bacteria > other Gammaproteobacteria > Stenotrophomonas)
Projected from a reference pathway through KEGG orthologs, so not all of it need apply to this organism.

Genes:
* rpoB (RKE57_03615): DNA-directed RNA polymerase subunit beta [K03043; EC 2.7.7.6]
* rpoC (RKE57_03620): DNA-directed RNA polymerase subunit beta' [K03046; EC 2.7.7.6]
* rpoA (RKE57_03770): DNA-directed RNA polymerase subunit alpha [K03040; EC 2.7.7.6]
* rpoZ (RKE57_17005): DNA-directed RNA polymerase subunit omega [K03060; EC 2.7.7.6]

The pathway described above: RNA polymerase - Stenotrophomonas geniculata
KEGG pathway sgen03020
Class: Genetic Information Processing > Transcription
